# Peptidoglycan biosynthesis - Sphingomonas panacis
KEGG pathway span00550
Organism: Sphingomonas panacis (Prokaryotes > Bacteria > Alphaproteobacteria > Sphingomonas)
The steps and any description are KEGG's general ones. This genome's genes are matched to them by orthology.
Class: Metabolism > Glycan biosynthesis and metabolism

Peptidoglycan is a macromolecule made of long aminosugar strands cross-linked by short peptides. It forms the cell wall in bacteria surrounding the cytoplasmic membrane. The glycan strands are typically comprised of repeating N-acetylglucosamine (GlcNAc) and N-acetylmuramic acid (MurNAc) disaccharides. Each MurNAc is linked to a peptide of three to five amino acid residues. Disaccharide subunits are first assembled on the cytoplasmic side of the bacterial membrane on a polyisoprenoid anchor (lipid I and II). Polymerization of disaccharide subunits by transglycosylases and cross-linking of glycan strands by transpeptidases occur on the other side of the membrane. Bacterial cell wall biosynthesis inhibitors form a major class of antibiotics.

Reactions
* UDP-N-acetyl-alpha-D-glucosamine => UDP-N-acetyl-3-(1-carboxyvinyl)-D-glucosamine. Phosphoenolpyruvate + UDP-N-acetyl-alpha-D-glucosamine <=> UDP-N-acetyl-3-(1-carboxyvinyl)-D-glucosamine + Orthophosphate (R00660, EC 2.5.1.7). Catalysed by UDP-N-acetylglucosamine 1-carboxyvinyltransferase: AWL63_06690.
* UDP-N-acetyl-3-(1-carboxyvinyl)-D-glucosamine => UDP-N-acetylmuramate. UDP-N-acetylmuramate + NAD+ <=> UDP-N-acetyl-3-(1-carboxyvinyl)-D-glucosamine + NADH + H+ (R03191, EC 1.3.1.98). Catalysed by UDP-N-acetylmuramate dehydrogenase: AWL63_11865.
* UDP-N-acetylmuramate => UDP-N-acetylmuramoyl-L-alanine. ATP + UDP-N-acetylmuramate + L-Alanine <=> ADP + Orthophosphate + UDP-N-acetylmuramoyl-L-alanine (R03193, EC 6.3.2.8). Catalysed by UDP-N-acetylmuramate--alanine ligase: AWL63_05780, murC (AWL63_11860).
* UDP-N-acetylmuramoyl-L-alanine => UDP-N-acetylmuramoyl-L-alanyl-D-glutamate. ATP + UDP-N-acetylmuramoyl-L-alanine + D-Glutamate <=> ADP + Orthophosphate + UDP-N-acetylmuramoyl-L-alanyl-D-glutamate (R02783, EC 6.3.2.9). Catalysed by UDP-N-acetylmuramoylalanine--D-glutamate ligase: AWL63_11845.
* UDP-N-acetylmuramoyl-L-alanyl-gamma-D-glutamyl-L-lysine + D-Alanyl-D-alanine => UDPMurNAc(oyl-L-Ala-D-gamma-Glu-L-Lys-D-Ala-D-Ala). ATP + UDP-N-acetylmuramoyl-L-alanyl-gamma-D-glutamyl-L-lysine + D-Alanyl-D-alanine <=> ADP + Orthophosphate + UDPMurNAc(oyl-L-Ala-D-gamma-Glu-L-Lys-D-Ala-D-Ala) (R04573, EC 6.3.2.10). Catalysed by UDP-N-acetylmuramoyl-tripeptide--D-alanyl-D-alanine ligase: AWL63_11835.
* UDPMurNAc(oyl-L-Ala-D-gamma-Glu-L-Lys-D-Ala-D-Ala) + di-trans,poly-cis-Undecaprenyl phosphate => MurAc(oyl-L-Ala-D-gamma-Glu-L-Lys-D-Ala-D-Ala)-diphospho-undecaprenol. UDPMurNAc(oyl-L-Ala-D-gamma-Glu-L-Lys-D-Ala-D-Ala) + di-trans,poly-cis-Undecaprenyl phosphate <=> UMP + MurAc(oyl-L-Ala-D-gamma-Glu-L-Lys-D-Ala-D-Ala)-diphospho-undecaprenol (R05629, EC 2.7.8.13). Catalysed by phospho-N-acetylmuramoyl-pentapeptide-transferase: mraY (AWL63_11840).
* MurAc(oyl-L-Ala-D-gamma-Glu-L-Lys-D-Ala-D-Ala)-diphospho-undecaprenol => Undecaprenyl-diphospho-N-acetylmuramoyl-(N-acetylglucosamine)-L-alanyl-gamma-D-glutamyl-L-lysyl-D-alanyl-D-alanine. MurAc(oyl-L-Ala-D-gamma-Glu-L-Lys-D-Ala-D-Ala)-diphospho-undecaprenol + UDP-N-acetyl-alpha-D-glucosamine <=> Undecaprenyl-diphospho-N-acetylmuramoyl-(N-acetylglucosamine)-L-alanyl-gamma-D-glutamyl-L-lysyl-D-alanyl-D-alanine + UDP (R05662, EC 2.4.1.227). Catalysed by UDP-N-acetylglucosamine--N-acetylmuramyl-(pentapeptide) pyrophosphoryl-undecaprenol N-acetylglucosamine transferase: AWL63_11855.
* UDP-N-acetylmuramoyl-L-alanyl-D-glutamate => UDP-N-acetylmuramoyl-L-alanyl-gamma-D-glutamyl-meso-2,6-diaminopimelate. ATP + UDP-N-acetylmuramoyl-L-alanyl-D-glutamate + meso-2,6-Diaminoheptanedioate <=> ADP + Orthophosphate + UDP-N-acetylmuramoyl-L-alanyl-gamma-D-glutamyl-meso-2,6-diaminopimelate (R02788, EC 6.3.2.13). Catalysed by UDP-N-acetylmuramoyl-L-alanyl-D-glutamate--2,6-diaminopimelate ligase: AWL63_11830.
* UDP-N-acetylmuramoyl-L-alanyl-gamma-D-glutamyl-meso-2,6-diaminopimelate + D-Alanyl-D-alanine => UDP-N-acetylmuramoyl-L-alanyl-D-glutamyl-6-carboxy-L-lysyl-D-alanyl-D-alanine. ATP + UDP-N-acetylmuramoyl-L-alanyl-gamma-D-glutamyl-meso-2,6-diaminopimelate + D-Alanyl-D-alanine <=> ADP + Orthophosphate + UDP-N-acetylmuramoyl-L-alanyl-D-glutamyl-6-carboxy-L-lysyl-D-alanyl-D-alanine (R04617, EC 6.3.2.10). Catalysed by UDP-N-acetylmuramoyl-tripeptide--D-alanyl-D-alanine ligase: AWL63_11835.
* UDP-N-acetylmuramoyl-L-alanyl-D-glutamyl-6-carboxy-L-lysyl-D-alanyl-D-alanine + di-trans,poly-cis-Undecaprenyl phosphate => Undecaprenyl-diphospho-N-acetylmuramoyl-L-alanyl-D-glutamyl-meso-2,6-diaminopimeloyl-D-alanyl-D-alanine. UDP-N-acetylmuramoyl-L-alanyl-D-glutamyl-6-carboxy-L-lysyl-D-alanyl-D-alanine + di-trans,poly-cis-Undecaprenyl phosphate <=> UMP + Undecaprenyl-diphospho-N-acetylmuramoyl-L-alanyl-D-glutamyl-meso-2,6-diaminopimeloyl-D-alanyl-D-alanine (R05630, EC 2.7.8.13). Catalysed by phospho-N-acetylmuramoyl-pentapeptide-transferase: mraY.
* Undecaprenyl-diphospho-N-acetylmuramoyl-L-alanyl-D-glutamyl-meso-2,6-diaminopimeloyl-D-alanyl-D-alanine => Undecaprenyl-diphospho-N-acetylmuramoyl-(N-acetylglucosamine)-L-alanyl-D-glutamyl-meso-2,6-diaminopimeloyl-D-alanyl-D-alanine. Undecaprenyl-diphospho-N-acetylmuramoyl-L-alanyl-D-glutamyl-meso-2,6-diaminopimeloyl-D-alanyl-D-alanine + UDP-N-acetyl-alpha-D-glucosamine <=> Undecaprenyl-diphospho-N-acetylmuramoyl-(N-acetylglucosamine)-L-alanyl-D-glutamyl-meso-2,6-diaminopimeloyl-D-alanyl-D-alanine + UDP (R05032, EC 2.4.1.227). Catalysed by UDP-N-acetylglucosamine--N-acetylmuramyl-(pentapeptide) pyrophosphoryl-undecaprenol N-acetylglucosamine transferase: AWL63_11855.
* UDP-N-acetyl-3-(1-carboxyvinyl)-D-glucosamine => UDP-N-acetylmuramate. UDP-N-acetylmuramate + NADP+ <=> UDP-N-acetyl-3-(1-carboxyvinyl)-D-glucosamine + NADPH + H+ (R03192, EC 1.3.1.98). Catalysed by UDP-N-acetylmuramate dehydrogenase: AWL63_11865.
* D-Alanine <=> D-Alanyl-D-alanine. ATP + 2 D-Alanine <=> ADP + Orthophosphate + D-Alanyl-D-alanine (R01150, EC 6.3.2.4). Catalysed by D-alanine-D-alanine ligase: AWL63_11870.
* trans,trans-Farnesyl diphosphate => di-trans,poly-cis-Undecaprenyl diphosphate. trans,trans-Farnesyl diphosphate + 8 Isopentenyl diphosphate <=> di-trans,poly-cis-Undecaprenyl diphosphate + 8 Diphosphate (R06447, EC 2.5.1.31). Catalysed by undecaprenyl diphosphate synthase: AWL63_15235.
* di-trans,poly-cis-Undecaprenyl diphosphate => di-trans,poly-cis-Undecaprenyl phosphate. di-trans,poly-cis-Undecaprenyl diphosphate + H2O <=> di-trans,poly-cis-Undecaprenyl phosphate + Orthophosphate (R05627, EC 3.6.1.27). Catalysed by undecaprenyl-diphosphatase: AWL63_03990.

Other genes on the map
* AWL63_11825: peptidoglycan glycosyltransferase [K03587; EC 3.4.16.4]
* AWL63_11850: cell division protein FtsW [K03588; EC 2.4.99.28]
* AWL63_17670: monofunctional biosynthetic peptidoglycan transglycosylase [K03814; EC 2.4.99.28]
* AWL63_03930: penicillin-binding protein [K05366; EC 2.4.99.28, 3.4.16.4]
* AWL63_05070: penicillin-binding protein [K05366; EC 2.4.99.28, 3.4.16.4]
* AWL63_11220: penicillin-binding protein [K05366; EC 2.4.99.28, 3.4.16.4]
* AWL63_04850: penicillin-binding protein 1C [K05367; EC 2.4.99.28]
* AWL63_15315: penicillin-binding protein 2 [K05515; EC 3.4.16.4]
* AWL63_15320: rod shape-determining protein RodA [K05837; EC 2.4.99.28]
* AWL63_15135: peptidase S11 [K07258; EC 3.4.16.4]
* AWL63_06390: penicillin-binding protein [K07259; EC 3.4.16.4, 3.4.21.-]
* AWL63_12285: D-alanyl-D-alanine carboxypeptidase [K07260; EC 3.4.17.14]
